Phosphatidylethanolamine biosynthesis in Xanthomonas graminis pv. arrhenatheri LMG 727

Class: Phospholipid metabolism. Proteins placed by automatic annotation (unreviewed entries).

Sub-pathway: phosphatidylethanolamine from CDP-diacylglycerol
Step 2 of 2: phosphatidylserine decarboxylase (EC 4.1.1.65). Genes: psd (XTALMG727_1478, A0A0K2ZR54)
  a 1,2-diacyl-sn-glycero-3-phospho-L-serine + H(+) = a 1,2-diacyl-sn-glycero-3-phosphoethanolamine + CO2 [RHEA:20828]
